Pentose phosphate pathway - Sturnus vulgaris (common starling)
KEGG pathway svg00030
Organism: Sturnus vulgaris (common starling) (Eukaryotes > Animals > Birds > Passeriformes)
Genes are placed on KEGG's reference pathway by orthology. The organism may not use every step.
Class: Metabolism > Carbohydrate metabolism

Pentose phosphate pathway (Pentose phosphate cycle) (module M00004, complete in this genome):
1) beta-D-Glucose 6-phosphate => D-Glucono-1,5-lactone 6-phosphate. beta-D-Glucose 6-phosphate + NADP+ <=> D-Glucono-1,5-lactone 6-phosphate + NADPH + H+ (R02736, EC 1.1.1.363, 1.1.1.49). Catalysed by glucose-6-phosphate 1-dehydrogenase: G6PD (106863981); hexose-6-phosphate dehydrogenase: H6PD (106858871). Alternatively: beta-D-Glucose 6-phosphate + NAD+ <=> D-Glucono-1,5-lactone 6-phosphate + NADH + H+ (R10907, EC 1.1.1.363). Catalysed by glucose-6-phosphate 1-dehydrogenase: G6PD.
2) D-Glucono-1,5-lactone 6-phosphate => 6-Phospho-D-gluconate. D-Glucono-1,5-lactone 6-phosphate + H2O <=> 6-Phospho-D-gluconate (R02035, EC 3.1.1.31). Catalysed by 6-phosphogluconolactonase: PGLS (106864328); hexose-6-phosphate dehydrogenase: H6PD.
3) 6-Phospho-D-gluconate => D-Ribulose 5-phosphate. 6-Phospho-D-gluconate + NADP+ <=> D-Ribulose 5-phosphate + CO2 + NADPH + H+ (R01528, EC 1.1.1.44). Catalysed by 6-phosphogluconate dehydrogenase: PGD (106862704). Alternatively: 6-Phospho-D-gluconate + NAD+ <=> D-Ribulose 5-phosphate + CO2 + NADH + H+ (R10221, EC 1.1.1.343). Catalysed by 6-phosphogluconate dehydrogenase: PGD.
4) D-Ribulose 5-phosphate <=> D-Xylulose 5-phosphate (R01529, EC 5.1.3.1). Catalysed by ribulose-phosphate 3-epimerase: RPE (106863942).
5) From the product of step 3: D-Ribulose 5-phosphate <=> D-Ribose 5-phosphate. D-Ribose 5-phosphate <=> D-Ribulose 5-phosphate (R01056, EC 5.3.1.6). Catalysed by ribose 5-phosphate isomerase A: RPIA (106853146).
6) D-Ribose 5-phosphate + D-Xylulose 5-phosphate <=> Sedoheptulose 7-phosphate + D-Glyceraldehyde 3-phosphate. Sedoheptulose 7-phosphate + D-Glyceraldehyde 3-phosphate <=> D-Ribose 5-phosphate + D-Xylulose 5-phosphate (R01641, EC 2.2.1.1). Catalysed by transketolase: TKT (106849166).
7) Sedoheptulose 7-phosphate + D-Glyceraldehyde 3-phosphate <=> D-Erythrose 4-phosphate + D-Fructose 6-phosphate (R08575, EC 2.2.1.2). Catalysed by transaldolase: TALDO1 (106853218).
8) D-Erythrose 4-phosphate + D-Xylulose 5-phosphate <=> D-Fructose 6-phosphate + D-Glyceraldehyde 3-phosphate. D-Fructose 6-phosphate + D-Glyceraldehyde 3-phosphate <=> D-Erythrose 4-phosphate + D-Xylulose 5-phosphate (R01067, EC 2.2.1.1). Catalysed by transketolase: TKT.
9) D-Fructose 6-phosphate <=> alpha-D-Glucose 6-phosphate. alpha-D-Glucose 6-phosphate <=> D-Fructose 6-phosphate (R13199, EC 5.3.1.9). Catalysed by glucose-6-phosphate isomerase: GPI (106856463).
10) alpha-D-Glucose 6-phosphate <=> beta-D-Glucose 6-phosphate (R02739, EC 5.3.1.9). Catalysed by glucose-6-phosphate isomerase: GPI.

Further reactions:
  D-Fructose 6-phosphate => D-Fructose 1,6-bisphosphate. ATP + D-Fructose 6-phosphate <=> ADP + D-Fructose 1,6-bisphosphate (R00756, EC 2.7.1.11). Catalysed by 6-phosphofructokinase 1: PFKL (106849678), PFKP (106850728), PFKM (106863611).
  D-Fructose 1,6-bisphosphate <=> D-Glyceraldehyde 3-phosphate. D-Fructose 1,6-bisphosphate <=> Glycerone phosphate + D-Glyceraldehyde 3-phosphate (R01068, EC 4.1.2.13). Catalysed by fructose-bisphosphate aldolase, class I: ALDOC (106853331), 106857637, ALDOA (106864393).
  D-Ribose 5-phosphate <=> 5-Phospho-alpha-D-ribose 1-diphosphate. ATP + D-Ribose 5-phosphate <=> AMP + 5-Phospho-alpha-D-ribose 1-diphosphate (R01049, EC 2.7.6.1). Catalysed by ribose-phosphate pyrophosphokinase: PRPS2 (106852888), PRPS1 (106853727).
  D-Fructose 1,6-bisphosphate => D-Fructose 6-phosphate. D-Fructose 1,6-bisphosphate + H2O <=> D-Fructose 6-phosphate + Orthophosphate (R00762, EC 3.1.3.11). Catalysed by fructose-1,6-bisphosphatase I: 106848876, 106848906.
  alpha-D-Glucose 6-phosphate <=> beta-D-Fructose 6-phosphate (R02740, EC 5.3.1.9). Catalysed by glucose-6-phosphate isomerase: GPI.
  D-Gluconic acid => 6-Phospho-D-gluconate. ATP + D-Gluconic acid <=> ADP + 6-Phospho-D-gluconate (R01737, EC 2.7.1.12). Catalysed by gluconokinase: IDNK (106848865).
  D-Glycerate => 2-Phospho-D-glycerate. D-Glycerate + ATP <=> 2-Phospho-D-glycerate + ADP (R08572, EC 2.7.1.165). Catalysed by glycerate 2-kinase: GLYCTK (106849188).
  D-Glucono-1,5-lactone => D-Gluconic acid. D-Glucono-1,5-lactone + H2O <=> D-Gluconic acid (R01519, EC 3.1.1.17). Catalysed by gluconolactonase: 106863006, 106863017.
  D-Ribose <=> D-Ribose 5-phosphate. ATP + D-Ribose <=> ADP + D-Ribose 5-phosphate (R01051, EC 2.7.1.15). Catalysed by ribokinase: RBKS (106853801).
  alpha-D-Ribose 1-phosphate <=> D-Ribose 5-phosphate (R01057, EC 5.4.2.2, 5.4.2.7). Catalysed by phosphoglucomutase: PGM1 (106849725); phosphoglucomutase / phosphopentomutase: PGM2 (106850019).
  Sedoheptulose => Sedoheptulose 7-phosphate. ATP + Sedoheptulose <=> ADP + Sedoheptulose 7-phosphate (R01844, EC 2.7.1.14). Catalysed by sedoheptulokinase: SHPK (106853396).
  2-Deoxy-D-ribose 1-phosphate <=> 2-Deoxy-D-ribose 5-phosphate (R02749, EC 5.4.2.7). Catalysed by phosphoglucomutase / phosphopentomutase: PGM2.
  2-Deoxy-D-ribose 5-phosphate <=> D-Glyceraldehyde 3-phosphate. 2-Deoxy-D-ribose 5-phosphate <=> D-Glyceraldehyde 3-phosphate + Acetaldehyde (R01066, EC 4.1.2.4). Catalysed by deoxyribose-phosphate aldolase: DERA (106849357).
  Deoxyribose <=> 2-Deoxy-D-ribose 5-phosphate. 2-Deoxy-D-ribose 5-phosphate + ADP <=> Deoxyribose + ATP (R02750, EC 2.7.1.15). Catalysed by ribokinase: RBKS.

Modules complete in this genome:
  Pentose phosphate pathway (Pentose phosphate cycle) (M00004)
  PRPP biosynthesis, ribose-5P => PRPP (M00005)
  Pentose phosphate pathway, oxidative phase, glucose-6P => ribulose-5P (M00006)
  Pentose phosphate pathway, non-oxidative phase, fructose-6P => ribose-5P (M00007)
